MapMan bin: Protein modification > phosphorylation > AGC protein kinase superfamily > protein kinase (AGC-VII/NDR)
Species: Anthoceros agrestis
Database: MapMan bin assignment (PLAZA 5.0)
Identifier: 18.4.6.4
Parent bin: Protein modification > phosphorylation > AGC protein kinase superfamily

Genes assigned to this bin (2):
- AagrBONN_evm.TU.Sc2ySwM_340.232
- AagrBONN_evm.TU.Sc2ySwM_340.52
